Organism: Macaca mulatta

Receptors in cell-cell communication lists:
1. LRRC4: listed by ConnectomeDB2025; inferred from the human pair; PMID 17973922

Ligand: NTNG2